Organism: Diversispora epigaea. Proteins placed by automatic annotation (unreviewed entries).

Sub-pathway: 2-hydroxy-3-oxobutyl phosphate from D-ribulose 5-phosphate
Step 1 of 1: 3,4-dihydroxy-2-butanone-4-phosphate synthase (EC 4.1.99.12). Genes: Glove_166g216 (A0A397IWQ7)
  D-ribulose 5-phosphate = (2S)-2-hydroxy-3-oxobutyl phosphate + formate + H(+) [RHEA:18457]

Sub-pathway: riboflavin from 2-hydroxy-3-oxobutyl phosphate and 5-amino-6-(D-ribitylamino)uracil
Step 1 of 2: 6,7-dimethyl-8-ribityllumazine synthase (EC 2.5.1.78). Genes: Glove_456g13 (A0A397GUZ3)
  (2S)-2-hydroxy-3-oxobutyl phosphate + 5-amino-6-(D-ribitylamino)uracil = 6,7-dimethyl-8-(1-D-ribityl)lumazine + phosphate + 2 H2O + H(+) [RHEA:26152]

Not placed at a step:
Member: 2,5-diamino-6-(ribosylamino)-4(3H)-pyrimidinone 5'-phosphate reductase (EC 1.1.1.302). Genes: Glove_284g50 (A0A397I2V6)
  2,5-diamino-6-(1-D-ribitylamino)pyrimidin-4(3H)-one 5'-phosphate + NAD(+) = 2,5-diamino-6-(1-D-ribosylamino)pyrimidin-4(3H)-one 5'-phosphate + NADH + H(+) [RHEA:27274]
  2,5-diamino-6-(1-D-ribitylamino)pyrimidin-4(3H)-one 5'-phosphate + NADP(+) = 2,5-diamino-6-(1-D-ribosylamino)pyrimidin-4(3H)-one 5'-phosphate + NADPH + H(+) [RHEA:27278]

Pathway: riboflavin biosynthesis (cofactor biosynthesis) in Diversispora epigaea.
